Pathway: Pyrimidine metabolism - Micromonospora tulbaghiae
KEGG pathway mtua00240
Organism: Micromonospora tulbaghiae (Prokaryotes > Bacteria > Actinomycetota > Micromonospora)
Derived from the reference map by orthology, which does not show that the pathway is active here.
Class: Metabolism > Nucleotide metabolism

Pyrimidine deoxyribonucleotide biosynthesis, UDP => dTTP (module M00938, complete in this genome)
(1) UDP => dUDP. dUDP + Thioredoxin disulfide + H2O <=> Thioredoxin + UDP (R02018, EC 1.17.4.1). Catalysed by ribonucleoside-diphosphate reductase alpha chain: CSH63_11930, CSH63_16465; ribonucleoside-diphosphate reductase beta chain: CSH63_11935.
(2) dUDP <=> dUTP. ATP + dUDP <=> ADP + dUTP (R02331, EC 2.7.4.6). Catalysed by nucleoside-diphosphate kinase: CSH63_04015, CSH63_33685.
(3) dUTP => dUMP. dUTP + H2O <=> dUMP + Diphosphate (R02100, EC 3.6.1.23). Catalysed by dUTP diphosphatase: CSH63_16290.
(4) dUMP => dTMP. dUMP + 5,10-Methylenetetrahydrofolate <=> Dihydrofolate + dTMP (R02101, EC 2.1.1.45). Catalysed by thymidylate synthase: CSH63_04010. Alternatively: 5,10-Methylenetetrahydrofolate + dUMP + NADPH + H+ <=> Tetrahydrofolate + dTMP + NADP+ (R06613, EC 2.1.1.148). Catalysed by thymidylate synthase (FAD): thyX (CSH63_16785).
(5) dTMP => dTDP. ATP + dTMP <=> ADP + dTDP (R02094, EC 2.7.4.9). Catalysed by dTMP kinase: CSH63_03485, CSH63_22990, CSH63_32660.
(6) dTDP <=> dTTP. ATP + dTDP <=> ADP + dTTP (R02093, EC 2.7.4.6). Catalysed by nucleoside-diphosphate kinase: CSH63_04015, CSH63_33685.

Pyrimidine ribonucleotide biosynthesis, UMP => UDP/UTP,CDP/CTP (module M00052, complete in this genome)
(1) UMP <=> UDP. ATP + UMP <=> ADP + UDP (R00158, EC 2.7.4.22). Catalysed by uridylate kinase: CSH63_17180.
(2) UDP <=> UTP. ATP + UDP <=> ADP + UTP (R00156, EC 2.7.4.6). Catalysed by nucleoside-diphosphate kinase: CSH63_04015, CSH63_33685.
(3) UTP => CTP. ATP + UTP + Ammonia <=> ADP + Orthophosphate + CTP (R00571, EC 6.3.4.2). Catalysed by CTP synthase: CSH63_12650. Alternatively: ATP + UTP + L-Glutamine + H2O <=> ADP + Orthophosphate + CTP + L-Glutamate (R00573, EC 6.3.4.2). Catalysed by CTP synthase: CSH63_12650.
(4) CTP <=> CDP. ATP + CDP <=> ADP + CTP (R00570, EC 2.7.4.6). Catalysed by nucleoside-diphosphate kinase: CSH63_04015, CSH63_33685.

Deoxyribonucleotide biosynthesis, ADP/GDP/CDP/UDP => dATP/dGTP/dCTP/dUTP (module M00053, complete in this genome)
(1) ADP => dADP. dADP + Thioredoxin disulfide + H2O <=> Thioredoxin + ADP (R02017, EC 1.17.4.1). Catalysed by ribonucleoside-diphosphate reductase alpha chain: CSH63_11930, CSH63_16465; ribonucleoside-diphosphate reductase beta chain: CSH63_11935.
(2) dADP => dATP. ATP + dADP <=> ADP + dATP (R01137, EC 2.7.4.6). Catalysed by nucleoside-diphosphate kinase: CSH63_04015, CSH63_33685.
(3) New starting compound: GDP => dGDP. dGDP + Thioredoxin disulfide + H2O <=> GDP + Thioredoxin (R02019, EC 1.17.4.1). Catalysed by ribonucleoside-diphosphate reductase alpha chain: CSH63_11930, CSH63_16465; ribonucleoside-diphosphate reductase beta chain: CSH63_11935.
(4) dGDP => dGTP. ATP + dGDP <=> ADP + dGTP (R01857, EC 2.7.4.6). Catalysed by nucleoside-diphosphate kinase: CSH63_04015, CSH63_33685.
(5) New starting compound: CDP => dCDP. dCDP + Thioredoxin disulfide + H2O <=> Thioredoxin + CDP (R02024, EC 1.17.4.1). Catalysed by ribonucleoside-diphosphate reductase alpha chain: CSH63_11930, CSH63_16465; ribonucleoside-diphosphate reductase beta chain: CSH63_11935.
(6) dCDP <=> dCTP. ATP + dCDP <=> ADP + dCTP (R02326, EC 2.7.4.6). Catalysed by nucleoside-diphosphate kinase: CSH63_04015, CSH63_33685.
(7) New starting compound: UDP => dUDP. Reaction R02018 (CSH63_11930, CSH63_16465, CSH63_11935), as in step 1 of module M00938.
(8) dUDP <=> dUTP. Reaction R02331 (CSH63_04015, CSH63_33685), as in step 2 of module M00938.

De novo pyrimidine biosynthesis, glutamine (+ PRPP) => UMP (module M00051, partly present)
(1) L-Glutamine => Carbamoyl phosphate. 2 ATP + L-Glutamine + HCO3- + H2O <=> 2 ADP + Orthophosphate + L-Glutamate + Carbamoyl phosphate (R00575, EC 6.3.5.5). Catalysed by carbamoyl-phosphate synthase large subunit: carB (CSH63_13075); carbamoyl-phosphate synthase small subunit: CSH63_13080.
(2) Carbamoyl phosphate => N-Carbamoyl-L-aspartate. Carbamoyl phosphate + L-Aspartate <=> Orthophosphate + N-Carbamoyl-L-aspartate (R01397, EC 2.1.3.2). Catalysed by aspartate carbamoyltransferase catalytic subunit: CSH63_13090.
(3) N-Carbamoyl-L-aspartate <=> (S)-Dihydroorotate. (S)-Dihydroorotate + H2O <=> N-Carbamoyl-L-aspartate (R01993, EC 3.5.2.3). Catalysed by dihydroorotase: CSH63_13085.
(4) (S)-Dihydroorotate <=> Orotate. (S)-Dihydroorotate + Quinone <=> Orotate + Hydroquinone (R01868, EC 1.3.5.2). Catalysed by dihydroorotate dehydrogenase: CSH63_13070.
(5) Orotate + 5-Phospho-alpha-D-ribose 1-diphosphate <=> Orotidine 5'-phosphate. Orotidine 5'-phosphate + Diphosphate <=> Orotate + 5-Phospho-alpha-D-ribose 1-diphosphate (R01870, EC 2.4.2.10). Catalysed by orotate phosphoribosyltransferase: pyrE (CSH63_11550), CSH63_25130.
(6) Orotidine 5'-phosphate => UMP. Orotidine 5'-phosphate <=> UMP + CO2 (R00965, EC 4.1.1.23). Catalysed by orotidine-5'-phosphate decarboxylase: pyrF (CSH63_13060).

Pyrimidine degradation, uracil => beta-alanine, thymine => 3-aminoisobutanoate (module M00046, partly present)
(1) Uracil <=> 5,6-Dihydrouracil. Reaction R00978 or R00977. No gene is listed for this step.
(2) 5,6-Dihydrouracil <=> 3-Ureidopropionate. 5,6-Dihydrouracil + H2O <=> 3-Ureidopropionate (R02269, EC 3.5.2.2). Catalysed by dihydropyrimidinase: hydA (CSH63_04485).
(3) 3-Ureidopropionate => beta-Alanine. 3-Ureidopropionate + H2O <=> beta-Alanine + CO2 + Ammonia (R00905, EC 3.5.1.6). Catalysed by beta-ureidopropionase / N-carbamoyl-L-amino-acid hydrolase: CSH63_18705.
(4) New starting compound: Thymine <=> (R)-5,6-Dihydrothymine. Reaction R01415 or R11026. No gene is listed for this step.
(5) (R)-5,6-Dihydrothymine <=> (R)-3-Ureidoisobutyrate. (R)-5,6-Dihydrothymine + H2O <=> (R)-3-Ureidoisobutyrate (R03055, EC 3.5.2.2). Catalysed by dihydropyrimidinase: hydA.
(6) (R)-3-Ureidoisobutyrate => (R)-3-Amino-2-methylpropanoate. (R)-3-Ureidoisobutyrate + H2O <=> (R)-3-Amino-2-methylpropanoate + CO2 + Ammonia (R04666, EC 3.5.1.6). Catalysed by beta-ureidopropionase / N-carbamoyl-L-amino-acid hydrolase: CSH63_18705.

Further reactions
* 3-Oxopropanoate => 3-Hydroxypropanoate. 3-Hydroxypropanoate + NADP+ <=> 3-Oxopropanoate + NADPH + H+ (R09289, EC 1.1.1.-). Catalysed by 3-hydroxypropanoate dehydrogenase: CSH63_15535, CSH63_21520.
* Uracil => UMP. UMP + Diphosphate <=> Uracil + 5-Phospho-alpha-D-ribose 1-diphosphate (R00966, EC 2.4.2.9). Catalysed by uracil phosphoribosyltransferase: CSH63_20465; pyrimidine operon attenuation protein / uracil phosphoribosyltransferase: CSH63_13095.
* UMP => Uridine. UMP + H2O <=> Uridine + Orthophosphate (R00963, EC 3.1.3.5). Catalysed by 5'-nucleotidase: CSH63_27625; 5'-nucleotidase: CSH63_03445; 5'/3'-nucleotidase: CSH63_14740.
* Uridine => UMP. ATP + Uridine <=> ADP + UMP (R00964, EC 2.7.1.48). Catalysed by uridine kinase: CSH63_20560.
* Uracil <=> Pseudouridine 5'-phosphate. Uracil + D-Ribose 5-phosphate <=> Pseudouridine 5'-phosphate + H2O (R01055, EC 4.2.1.70). Catalysed by pseudouridylate synthase: CSH63_16345.
* Uridine => UMP. UTP + Uridine <=> UDP + UMP (R00967). Catalysed by uridine kinase: CSH63_20560.
* Uridine => UMP. GTP + Uridine <=> GDP + UMP (R00968, EC 2.7.1.48). Catalysed by uridine kinase: CSH63_20560.
* Uridine => UMP. ITP + Uridine <=> IDP + UMP (R00970). Catalysed by uridine kinase: CSH63_20560.
* Uridine => UMP. dGTP + Uridine <=> dGDP + UMP (R01880). Catalysed by uridine kinase: CSH63_20560.
* Uridine => UMP. dTTP + Uridine <=> dTDP + UMP (R02097). Catalysed by uridine kinase: CSH63_20560.
* Uridine => UMP. dCTP + Uridine <=> dCDP + UMP (R02327). Catalysed by uridine kinase: CSH63_20560.
* Uridine => UMP. dUTP + Uridine <=> dUDP + UMP (R02332). Catalysed by uridine kinase: CSH63_20560.
* dUMP => dUDP. ATP + dUMP <=> ADP + dUDP (R02098, EC 2.7.4.9). Catalysed by dTMP kinase: CSH63_03485, CSH63_22990, CSH63_32660.
* dUMP => Deoxyuridine. dUMP + H2O <=> Deoxyuridine + Orthophosphate (R02102, EC 3.1.3.5). Catalysed by 5'-nucleotidase: CSH63_27625; 5'-nucleotidase: CSH63_03445; 5'/3'-nucleotidase: CSH63_14740.
* Deoxyuridine => dUMP. ATP + Deoxyuridine <=> ADP + dUMP (R02099, EC 2.7.1.21). Catalysed by thymidine kinase: CSH63_09245.
* Deoxyuridine <=> Uracil. Deoxyuridine + Orthophosphate <=> Uracil + 2-Deoxy-D-ribose 1-phosphate (R02484, EC 2.4.2.4). Catalysed by thymidine phosphorylase: CSH63_20600.
* dTMP => Thymidine. dTMP + H2O <=> Thymidine + Orthophosphate (R01569, EC 3.1.3.5). Catalysed by 5'-nucleotidase: CSH63_27625; 5'-nucleotidase: CSH63_03445; 5'/3'-nucleotidase: CSH63_14740.
* Thymidine => dTMP. ATP + Thymidine <=> ADP + dTMP (R01567, EC 2.7.1.21). Catalysed by thymidine kinase: CSH63_09245.
* Thymidine <=> Thymine + 2-Deoxy-D-ribose 1-phosphate. Thymidine + Orthophosphate <=> Thymine + 2-Deoxy-D-ribose 1-phosphate (R01570, EC 2.4.2.4). Catalysed by thymidine phosphorylase: CSH63_20600.
* dTTP => dTMP. dTTP + H2O <=> dTMP + Diphosphate (R11323, EC 3.6.1.-). Catalysed by nucleoside triphosphate pyrophosphatase: CSH63_20315.
* UTP => UMP. UTP + H2O <=> UMP + Diphosphate (R00662, EC 3.6.1.-). Catalysed by nucleoside triphosphate pyrophosphatase: CSH63_20315.
* CTP => CMP. CTP + H2O <=> CMP + Diphosphate (R00515, EC 3.6.1.-). Catalysed by nucleoside triphosphate pyrophosphatase: CSH63_20315.
* Cytidine => CMP. ATP + Cytidine <=> ADP + CMP (R00513, EC 2.7.1.48). Catalysed by uridine kinase: CSH63_20560.
* CMP => Cytidine. CMP + H2O <=> Cytidine + Orthophosphate (R00511, EC 3.1.3.5). Catalysed by 5'-nucleotidase: CSH63_27625; 5'-nucleotidase: CSH63_03445; 5'/3'-nucleotidase: CSH63_14740.
* Cytidine => CMP. UTP + Cytidine <=> UDP + CMP (R00516). Catalysed by uridine kinase: CSH63_20560.
* CMP <=> CDP. ATP + CMP <=> ADP + CDP (R00512, EC 2.7.4.25). Catalysed by CMP/dCMP kinase: CSH63_12605, CSH63_13025.
* dCMP => Deoxycytidine. dCMP + H2O <=> Deoxycytidine + Orthophosphate (R01664, EC 3.1.3.5). Catalysed by 5'-nucleotidase: CSH63_27625; 5'-nucleotidase: CSH63_03445; 5'/3'-nucleotidase: CSH63_14740.
* dCMP <=> dCDP. ATP + dCMP <=> ADP + dCDP (R01665, EC 2.7.4.25). Catalysed by CMP/dCMP kinase: CSH63_12605, CSH63_13025.
* 2'-Deoxy-5-hydroxymethylcytidine-5'-diphosphate => 2'-Deoxy-5-hydroxymethylcytidine-5'-triphosphate. 2'-Deoxy-5-hydroxymethylcytidine-5'-diphosphate + ATP <=> 2'-Deoxy-5-hydroxymethylcytidine-5'-triphosphate + ADP (R00139, EC 2.7.4.6). Catalysed by nucleoside-diphosphate kinase: CSH63_04015, CSH63_33685.
* Deoxycytidine => Deoxyuridine. Deoxycytidine + H2O <=> Deoxyuridine + Ammonia (R02485, EC 3.5.4.5). Catalysed by cytidine deaminase: CSH63_13995, CSH63_20605.
* Cytidine => CMP. GTP + Cytidine <=> GDP + CMP (R00517, EC 2.7.1.48). Catalysed by uridine kinase: CSH63_20560.
* Cytidine => CMP. dATP + Cytidine <=> dADP + CMP (R01548). Catalysed by uridine kinase: CSH63_20560.
* Cytidine => Uridine. Cytidine + H2O <=> Uridine + Ammonia (R01878, EC 3.5.4.5). Catalysed by cytidine deaminase: CSH63_13995, CSH63_20605.
* Cytidine => CMP. dGTP + Cytidine <=> dGDP + CMP (R02091). Catalysed by uridine kinase: CSH63_20560.
* Cytidine => CMP. dCTP + Cytidine <=> dCDP + CMP (R02371). Catalysed by uridine kinase: CSH63_20560.
* Cytidine => CMP. dUTP + Cytidine <=> dUDP + CMP (R02372). Catalysed by uridine kinase: CSH63_20560.
* 2',3'-Cyclic UMP => 3'-UMP. 2',3'-Cyclic UMP + H2O <=> 3'-UMP (R03538, EC 3.1.4.16). Catalysed by 2',3'-cyclic-nucleotide 2'-phosphodiesterase / 3'-nucleotidase: CSH63_08860.
* 3'-UMP => Uridine. 3'-UMP + H2O <=> Uridine + Orthophosphate (R01877, EC 3.1.3.6). Catalysed by 2',3'-cyclic-nucleotide 2'-phosphodiesterase / 3'-nucleotidase: CSH63_08860; 5'/3'-nucleotidase: CSH63_14740.
* 2',3'-Cyclic CMP => 3'-CMP. 2',3'-Cyclic CMP + H2O <=> 3'-CMP (R03929, EC 3.1.4.16). Catalysed by 2',3'-cyclic-nucleotide 2'-phosphodiesterase / 3'-nucleotidase: CSH63_08860.
* 3'-CMP => Cytidine. 3'-CMP + H2O <=> Cytidine + Orthophosphate (R02370, EC 3.1.3.6). Catalysed by 2',3'-cyclic-nucleotide 2'-phosphodiesterase / 3'-nucleotidase: CSH63_08860; 5'/3'-nucleotidase: CSH63_14740.

Other genes on the map
* CSH63_12030: isochorismatase

Modules complete in this genome
* Pyrimidine ribonucleotide biosynthesis, UMP => UDP/UTP,CDP/CTP (M00052)
* Deoxyribonucleotide biosynthesis, ADP/GDP/CDP/UDP => dATP/dGTP/dCTP/dUTP (M00053)
* Pyrimidine deoxyribonucleotide biosynthesis, UDP => dTTP (M00938)
